Organism: Brassica napus
Source: MapMan bin assignment (PLAZA 5.0)

Genes assigned to this bin (21):
A02p05590, A03p09500, A04p30020, A05p06340, A08p24620, A09p36310, A09p36320, A10p20200, A10p25690, BNapus_Darmor_BZH_scaffold_38p02360, C01p38210, C03p11080, C03p76490, C04p07290, C05p29060, C05p29070, C06p06420, C07p15420, C07p15440, C09p56790, C09p64760

MapMan bin: Protein biosynthesis > translation elongation > eEF1 aminoacyl-tRNA binding factor activity > eEF1B eEF1A-GDP-recycling complex > component eEF1B-beta/-delta
Identifier: 17.5.1.2.1
Parent bin: Protein biosynthesis > translation elongation > eEF1 aminoacyl-tRNA binding factor activity > eEF1B eEF1A-GDP-recycling complex
